Pathway: Cytoskeleton in muscle cells - Geotrypetes seraphini (Gaboon caecilian)
KEGG pathway gsh04820
Organism: Geotrypetes seraphini (Gaboon caecilian) (Eukaryotes > Animals > Amphibians > Gymnophiona)
Projected from a reference pathway through KEGG orthologs, so not all of it need apply to this organism.
Class: Cellular Processes > Cell motility

[Genes]
AMPD1 (117347059): AMP deaminase 1 [K01490; EC 3.5.4.6]
AMPD2 (117347888): AMP deaminase 2 [K01490; EC 3.5.4.6]
AMPD3 (117352162): AMP deaminase 3 [K01490; EC 3.5.4.6]
117350703: sodium\/potassium-transporting ATPase subunit alpha-2 [K01539; EC 7.2.2.13]
ATP1A1 (117358778): sodium\/potassium-transporting ATPase subunit alpha-1 isoform X1 [K01539; EC 7.2.2.13]
ATP1A3 (117369257): sodium\/potassium-transporting ATPase subunit alpha-3 isoform X1 [K01539; EC 7.2.2.13]
ATP1B2 (117350794): sodium/potassium-transporting ATPase subunit beta-2 [K01540]
ATP1B1 (117359383): sodium/potassium-transporting ATPase subunit beta-1 isoform X1 [K01540]
ATP1B4 (117360616): protein ATP1B4 isoform X1 [K01540]
ATP1B3 (117367193): sodium/potassium-transporting ATPase subunit beta-3 [K01540]
ENO1 (117349165): alpha-enolase isoform X1 [K01689; EC 4.2.1.11]
ENO2 (117350142): gamma-enolase isoform X1 [K01689; EC 4.2.1.11]
ENO3 (117350209): beta-enolase [K01689; EC 4.2.1.11]
FMN2 (117357448): formin 2 [K02184]
DAAM2 (117358105): dishevelled associated activator of morphogenesis [K04512]
DAAM1 (117363836): dishevelled associated activator of morphogenesis [K04512]
THBS3 (117350760): thrombospondin-3 [K04659]
THBS4 (117353587): thrombospondin-4 [K04659]
THBS2 (117357029): thrombospondin-2 [K04659]
COMP (117365586): cartilage oligomeric matrix protein [K04659]
DCN (117363670): decorin [K04660]
LAMA1 (117355453): laminin, alpha 1/2 [K05637]
LAMA2 (117356944): laminin, alpha 1/2 [K05637]
117357257: laminin, alpha 1/2 [K05637]
VCL (117360015): vinculin [K05700]
FN1 (117361085): fibronectin isoform X1 [K05717]
ITGB1 (117354278): integrin beta-1 isoform X1 [K05719]
MYL1 (117361488): myosin light chain 1 [K05738]
DIAPH1 (117351561): diaphanous 1 [K05740]
DIAPH2 (117360664): diaphanous 2 [K05741]
DIAPH3 (117362851): diaphanous 3 [K05745]
TNNC1 (117351336): troponin C, slow skeletal and cardiac muscles [K05865]
SPTAN1 (117367552): spectrin alpha, non-erythrocytic (fodrin) [K06114]
SPTBN1 (117357833): spectrin beta, non-erythrocytic 1/4/5 [K06115]
SPTBN5 (117363405): spectrin beta, non-erythrocytic 1/4/5 [K06115]
SPTBN4 (117364656): spectrin beta, non-erythrocytic 1/4/5 [K06115]
117347204: collagen type I alpha [K06236]
COL1A2 (117354919): collagen type I alpha [K06236]
COL4A6 (117360838): collagen type IV alpha [K06237]
COL4A5 (117361658): collagen type IV alpha [K06237]
COL4A2 (117362742): collagen type IV alpha [K06237]
COL4A1 (117362743): collagen type IV alpha [K06237]
COL6A1 (117360775): collagen type VI alpha [K06238]
COL6A2 (117360875): collagen type VI alpha [K06238]
COL6A3 (117361403): collagen type VI alpha [K06238]
AGRN (117348907): agrin [K06254]
HSPG2 (117349425): basement membrane-specific heparan sulfate proteoglycan core protein [K06255]
SDC1 (117357907): syndecan-1 [K06257]
DAG1 (117351179): dystroglycan 1 [K06265]
TLN2 (117348325): talin [K06271]
TLN1 (117357142): talin [K06271]
ZYX (117350073): zyxin [K06273]
ITGA2B (117347532): integrin alpha-IIb isoform X1 [K06476]
ITGA1 (117354293): integrin alpha-1 [K06480]
ITGA2 (117354276): integrin alpha-2 isoform X1 [K06481]
ITGA3 (117347355): integrin alpha-3 isoform X1 [K06482]
ITGA4 (117360274): integrin alpha-4 [K06483]
ITGA5 (117357059): integrin alpha-5 [K06484]
ITGA6 (117360648): integrin alpha-6 isoform X1 [K06485]
ITGAV (117361075): integrin alpha-V [K06487]
ITGB3 (117347706): integrin beta-3 [K06493]
ITGB4 (117368718): integrin beta-4 isoform X1 [K06525]
ITGA7 (117356960): integrin alpha 7 [K06583]
ITGA8 (117354185): integrin alpha 8 [K06584]
ITGA9 (117353939): integrin alpha 9 [K06585]
ITGA10 (117350053): integrin alpha 10 [K06586]
ITGA11 (117348230): integrin alpha 11 [K06587]
ITGB5 (117360944): integrin beta-5 [K06588]
ITGB6 (117361362): integrin beta 6 [K06589]
ITGB7 (117356682): integrin beta 7 [K06590]
ITGB8 (117354084): integrin beta 8 [K06591]
FBN1 (117348055): fibrillin 1 [K06825]
NID1 (117357446): nidogen (entactin) [K06826]
NID2 (117364085): nidogen (entactin) [K06826]
DSG2 (117355345): desmoglein 2 [K07597]
VIM (117354213): vimentin [K07606]
DES (117360930): desmin [K07610]
117348429: lamin B [K07611]
LMNB1 (117352530): lamin B [K07611]
LMNB2 (117365778): lamin B [K07611]
BGN (117348727): biglycan [K08118]
COL9A1 (117357355): collagen type IX alpha [K08131]
COL9A2 (117365552): collagen type IX alpha [K08131]
COL9A3 (117368995): collagen type IX alpha [K08131]
CAPN3 (117364048): calpain-3 isoform X1 [K08573; EC 3.4.22.54]
ANK2 (117365370): ankyrin-2 [K09255]
ANK3 (117359240): ankyrin-3 [K09259]
TPM3 (117349568): tropomyosin 3 [K09290]
CSRP1 (117347182): cysteine and glycine-rich protein [K09377]
CSRP3 (117352033): cysteine and glycine-rich protein [K09377]
CSRP2 (117363393): cysteine and glycine-rich protein [K09377]
JUP (117347247): junction plakoglobin [K10056]
MYL2 (117365538): myosin regulatory light chain 2 [K10351]
MYH11 (117345845): myosin heavy chain 9/10/11/14 [K10352]
MYH9 (117355954): myosin heavy chain 9/10/11/14 [K10352]
117367510: myosin heavy chain 9/10/11/14 [K10352]
MYH10 (117367724): myosin heavy chain 9/10/11/14 [K10352]
CAPZA1 (117347113): F-actin-capping protein subunit alpha-1 [K10364]
117348212: F-actin-capping protein subunit alpha-1-like [K10364]
CAPZA2 (117366743): F-actin-capping protein subunit alpha-2 [K10364]
CAPZB (117348808): F-actin-capping protein subunit beta isoform X1 [K10365]
117353731: F-actin-capping protein subunit beta [K10365]
DMD (117362764): dystrophin [K10366]
TNNI1 (117347362): troponin I, slow skeletal muscle [K10371]
TNNT1 (117368083): troponin T, slow skeletal muscle [K10372]
TPM1 (117348266): tropomyosin 1 [K10373]
117357113: tropomyosin 2 [K10374]
117365110: tropomyosin 4 [K10375]
DSP (117355748): desmoplakin [K10381]
PLEC (117356037): plectin [K10388]
TRIM54 (117356511): LOW QUALITY PROTEIN: tripartite motif-containing protein 54 [K10653]
TRIM55 (117355361): tripartite motif-containing protein 55 isoform X1 [K10654]
TRIM63 (117365879): E3 ubiquitin-protein ligase TRIM63 isoform X1 [K10655; EC 2.3.2.27]
TNNC2 (117368805): troponin C, skeletal muscle [K12042]
TNNI2 (117352393): troponin I, fast skeletal muscle [K12043]
TNNI3 (117368312): troponin I, cardiac muscle [K12044]
TNNT2 (117347214): troponin T, cardiac muscle [K12045]
TNNT3 (117352312): troponin T, fast skeletal muscle [K12046]
ACTG2 (117362280): actin, gamma-enteric smooth muscle [K12315]
MYBPC1 (117363856): myosin-binding protein C, slow-type [K12557]
MYBPC2 (117368203): myosin-binding protein C, fast-type [K12558]
SGCD (117351551): delta-sarcoglycan [K12563]
SGCG (117362508): gamma-sarcoglycan [K12564]
SGCA (117347520): alpha-sarcoglycan [K12565]
SGCB (117360965): beta-sarcoglycan [K12566]
TTN (117361557): titin isoform X1 [K12567; EC 2.7.11.1]
MYBPC3 (117352251): myosin-binding protein C, cardiac-type [K12568]
EMD (117349293): emerin [K12569]
LMNA (117349944): lamin A/C [K12641]
PKP2 (117364002): plakophilin 2 [K12642]
MYL3 (117354394): myosin light chain 3 [K12749]
MYL4 (117347615): myosin light chain 4 [K12750]
MYL7 (117362684): myosin regulatory light chain 7 [K12754]
MYL9 (117369246): myosin regulatory light chain 9 [K12755]
MYL11 (117361518): fast skeletal myosin light chain 2 [K12758]
FHL1 (117360560): four and a half LIM domains protein 1 [K14365]
FHL2 (117362415): four and a half LIM domains protein 2 [K14380]
SDC2 (117355171): syndecan-2 [K16336]
SDC3 (117365753): syndecan 3 [K16337]
SDC4 (117369289): syndecan 4 [K16338]
THBS1 (117363527): thrombospondin-1 [K16857]
FBLN2 (117351266): fibulin 1/2 [K17307]
FBLN1 (117363444): fibulin 1/2 [K17307]
OBSCN (117354383): obscurin isoform X1 [K17531; EC 2.7.11.1]
117349957: myosin-7 [K17751]
NEB (117360689): nebulin [K18267]
SYNE1 (117356938): nesprin-1 [K19326]
SUN2 (117353487): SUN domain-containing protein 1/2 [K19347]
SUN1 (117369419): SUN domain-containing protein 1/2 [K19347]
LBR (117356893): delta(14)-sterol reductase LBR isoform X1 [K19532; EC 1.3.1.70]
COL3A1 (117361600): collagen type III alpha [K19720]
COL24A1 (117346568): collagen type V/XI/XXIV/XXVII, alpha [K19721]
COL11A1 (117346684): collagen type V/XI/XXIV/XXVII, alpha [K19721]
COL5A3 (117350286): collagen type V/XI/XXIV/XXVII, alpha [K19721]
COL11A2 (117350577): collagen type V/XI/XXIV/XXVII, alpha [K19721]
COL5A2 (117361024): collagen type V/XI/XXIV/XXVII, alpha [K19721]
117367932: collagen type V/XI/XXIV/XXVII, alpha [K19721]
COL27A1 (117367941): collagen type V/XI/XXIV/XXVII, alpha [K19721]
COL5A1 (117368431): collagen type V/XI/XXIV/XXVII, alpha [K19721]
PDLIM7 (117351577): PDZ and LIM domain protein 5/6/7 [K19867]
117359378: PDZ and LIM domain protein 5/6/7 [K19867]
LDB3 (117359379): PDZ and LIM domain protein 5/6/7 [K19867]
PDLIM5 (117366523): PDZ and LIM domain protein 5/6/7 [K19867]
MYOT (117351701): myotilin isoform X1 [K19875]
117347603: telethonin-like [K19879]
TCAP (117347905): telethonin [K19879]
ACTN2 (117356875): alpha-actinin-2 [K21073]
ACTN3 (117364662): alpha-actinin-3 [K21073]
ANKRD1 (117359459): ankyrin repeat domain-containing protein 1 isoform X1 [K21433]
ANKRD23 (117362879): ankyrin repeat domain-containing protein 23 isoform X1 [K21438]
117363385: nesprin-3 [K21761]
MYPN (117359271): myopalladin [K22028]
LMOD1 (117347331): leiomodin [K22030]
LMOD3 (117351422): leiomodin [K22030]
LMOD2 (117367104): leiomodin [K22030]
SSPN (117363530): sarcospan [K22194]
FBN2 (117352522): fibrillin 2/3 [K23342]
FBN3 (117365196): fibrillin 2/3 [K23342]
PDLIM4 (117351731): PDZ and LIM domain protein 1/2/3/4 [K23353]
PDLIM3 (117360071): PDZ and LIM domain protein 1/2/3/4 [K23353]
PDLIM2 (117363072): PDZ and LIM domain protein 1/2/3/4 [K23353]
SPTBN2 (117365341): spectrin beta, non-erythrocytic 2 [K23932]
FMNL1 (117347266): formic-like protein [K23957]
FMNL3 (117357460): formic-like protein [K23957]
FMNL2 (117361036): formic-like protein [K23957]
INF2 (117363632): inverted formin-2 [K23958]
SNTA1 (117369123): alpha-syntrophin [K24063]
SNTB1 (117355426): beta-syntrophin [K24064]
SNTB2 (117358629): beta-syntrophin [K24064]
SYNPO2 (117357428): synaptopodin-2 [K24066]
117367865: myosin-1B [K24220]
FHL3 (117365595): four and a half LIM domains protein 3 [K24414]
NRAP (117360083): nebulin-related-anchoring protein [K24421]
MYOM1 (117355434): myomesin [K24495]
MYOM3 (117364839): myomesin [K24495]
NEBL (117354223): nebulette [K25865]
DTNA (117355333): dystrobrevin alpha [K26998]
SGCE (117354142): epsilon-sarcoglycan [K27061]
SGCZ (117360552): zeta-sarcoglycan [K27062]
XIRP1 (117354350): xin actin-binding repeat-containing protein [K27381]
XIRP2 (117360413): xin actin-binding repeat-containing protein [K27381]
CKM (117365229): creatine kinase M-type [K27382; EC 2.7.3.2]
FLNC (117366630): filamin-C [K27393]
TMEM43 (117351282): transmembrane protein 43 [K27488]
